Target: Mfap1a
Organism: Mus musculus (translated from human by orthology)
Evidence: text mining, prediction, high-throughput screens or automatic expansion of pathway diagrams; not curated as such by hand
Identifier: C0HKD8
Protein name: Microfibrillar-associated protein 1A

Text-mined or predicted regulation:
- Csnk1e acts on Mfap1a [NetworKIN; PMID 17570479]
- Csnk2a2 (Casein kinase II subunit alpha') acts on Mfap1a [NetworKIN; PMID 17570479]
- Transcription factors without a cited paper, each regulates transcription of Mfap1a: E2f6, Max [ENCODE-proximal]; Ets1, Stat1 [PAZAR, DoRothEA confidence D]
- Phosphorylation at Ser116 by Csnk1e [KEA; PMID 17570479]; Csnk2a2 [KEA; PMID 17570479]
- Phosphorylation at Ser132 by Csnk1e [KEA; PMID 17570479]; Csnk2a2 [KEA; PMID 17570479]
- Phosphorylation at Ser133 by Csnk1e [KEA; PMID 17570479]; Csnk2a2 [KEA; PMID 17570479]